Cell division > cell cycle organisation > sister chromatid separation > cohesin loading > SCC2-SCC4 adherin complex > adherin (SCC2)
Marchantia polymorpha, MapMan bin assignment (MapMan store resource 538)

Identifier: 13.2.5.2.1.1
Parent bin: Cell division > cell cycle organisation > sister chromatid separation > cohesin loading > SCC2-SCC4 adherin complex

Genes assigned to this bin (1):
- mapoly0011s0050
